Lipoate biosynthesis in Cruoricaptor ignavus M1214

Genome GCF_014961145.1 (Bacteroidota); 2 of 3 orthologous groups present.

- LipA, Lipoate synthase (COG0320; EC 2.8.1.8): IMZ16_RS02755 (WP_193440392.1, 288 aa)
- LipB, Lipoate-protein ligase B (COG0321; EC 2.3.1.181): IMZ16_RS02045 (WP_193440771.1, 240 aa)
Not found in this genome: LplA (COG0095)
